Pathway: Thiamine metabolism - Bacillus toyonensis
KEGG pathway bty00730
Organism: Bacillus toyonensis (Prokaryotes > Bacteria > Bacilli > Bacillus)
The steps and any description are KEGG's general ones. This genome's genes are matched to them by orthology.
Class: Metabolism > Metabolism of cofactors and vitamins

[Thiamine salvage pathway, HMP/HET => TMP (module M00899, complete in this genome)]
1. 5-(2-Hydroxyethyl)-4-methylthiazole => 4-Methyl-5-(2-phosphooxyethyl)thiazole. ATP + 5-(2-Hydroxyethyl)-4-methylthiazole <=> ADP + 4-Methyl-5-(2-phosphooxyethyl)thiazole (R04448, EC 2.7.1.50). Catalysed by hydroxyethylthiazole kinase: Btoyo_3098.
2. New starting compound: 4-Amino-5-hydroxymethyl-2-methylpyrimidine => 4-Amino-2-methyl-5-(phosphooxymethyl)pyrimidine. ATP + 4-Amino-5-hydroxymethyl-2-methylpyrimidine <=> ADP + 4-Amino-2-methyl-5-(phosphooxymethyl)pyrimidine (R03471, EC 2.7.1.49). Catalysed by hydroxymethylpyrimidine/phosphomethylpyrimidine kinase: Btoyo_3432.
3. 4-Amino-2-methyl-5-(phosphooxymethyl)pyrimidine => 4-Amino-5-hydroxymethyl-2-methylpyrimidine diphosphate. ATP + 4-Amino-2-methyl-5-(phosphooxymethyl)pyrimidine <=> ADP + 4-Amino-5-hydroxymethyl-2-methylpyrimidine diphosphate (R04509, EC 2.7.4.7). Catalysed by hydroxymethylpyrimidine/phosphomethylpyrimidine kinase: Btoyo_3432.
4. 4-Amino-5-hydroxymethyl-2-methylpyrimidine diphosphate + 4-Methyl-5-(2-phosphooxyethyl)thiazole => Thiamin monophosphate. 4-Amino-5-hydroxymethyl-2-methylpyrimidine diphosphate + 4-Methyl-5-(2-phosphooxyethyl)thiazole <=> Diphosphate + Thiamin monophosphate (R03223, EC 2.5.1.3). Catalysed by thiamine-phosphate pyrophosphorylase: Btoyo_3099.

[Thiamine biosynthesis, prokaryotes, AIR (+ DXP/glycine) => TMP/TPP (module M00895, partly present)]
1. Sulfur-carrier protein => Adenylyl-[sulfur-carrier protein]. Sulfur-carrier protein + ATP <=> Adenylyl-[sulfur-carrier protein] + Diphosphate (R07459, EC 2.7.7.73). Catalysed by sulfur carrier protein ThiS adenylyltransferase: Btoyo_3431.
2. Adenylyl-[sulfur-carrier protein] => Thiocarboxy-[sulfur-carrier protein]. [Enzyme]-S-sulfanylcysteine + Adenylyl-[sulfur-carrier protein] + Reduced acceptor <=> AMP + Thiocarboxy-[sulfur-carrier protein] + [Enzyme]-cysteine + Acceptor (R07461, EC 2.8.1.4). Catalysed by tRNA uracil 4-sulfurtransferase: Btoyo_1884.
3. New starting compound: Glycine => Iminoglycine. Glycine + Oxygen <=> Iminoglycine + Hydrogen peroxide (R07463, EC 1.4.3.19). Catalysed by glycine oxidase: Btoyo_3428.
4. 1-Deoxy-D-xylulose 5-phosphate + Iminoglycine + Thiocarboxy-[sulfur-carrier protein] => 2-[(2R,5Z)-2-Carboxy-4-methylthiazol-5(2H)-ylidene]ethyl phosphate. 1-Deoxy-D-xylulose 5-phosphate + Iminoglycine + Thiocarboxy-[sulfur-carrier protein] <=> 2-[(2R,5Z)-2-Carboxy-4-methylthiazol-5(2H)-ylidene]ethyl phosphate + Sulfur-carrier protein + 2 H2O (R10247, EC 2.8.1.10). Catalysed by thiazole synthase: Btoyo_3430.
5. 2-[(2R,5Z)-2-Carboxy-4-methylthiazol-5(2H)-ylidene]ethyl phosphate <=> 2-(2-Carboxy-4-methylthiazol-5-yl)ethyl phosphate (R09977, EC 5.3.99.10). Catalysed by thiazole tautomerase (transcriptional regulator TenI): Btoyo_3427.
6. New starting compound: Aminoimidazole ribotide => 4-Amino-2-methyl-5-(phosphooxymethyl)pyrimidine. Aminoimidazole ribotide + S-Adenosyl-L-methionine <=> 4-Amino-2-methyl-5-(phosphooxymethyl)pyrimidine + 5'-Deoxyadenosine + L-Methionine + Formate + CO (R03472, EC 4.1.99.17). Catalysed by phosphomethylpyrimidine synthase: Btoyo_2431.
7. 4-Amino-2-methyl-5-(phosphooxymethyl)pyrimidine => 4-Amino-5-hydroxymethyl-2-methylpyrimidine diphosphate. Reaction R04509 (Btoyo_3432), as in step 3 of module M00899.
8. 4-Amino-5-hydroxymethyl-2-methylpyrimidine diphosphate + 2-(2-Carboxy-4-methylthiazol-5-yl)ethyl phosphate => Thiamin monophosphate. 4-Amino-5-hydroxymethyl-2-methylpyrimidine diphosphate + 2-(2-Carboxy-4-methylthiazol-5-yl)ethyl phosphate <=> Thiamin monophosphate + Diphosphate + CO2 (R10712, EC 2.5.1.3). Catalysed by thiamine-phosphate pyrophosphorylase: Btoyo_3099.
9. Thiamin monophosphate => Thiamin diphosphate. Reaction R00617. No gene is listed for this step.

[Further reactions]
- Thiamin monophosphate => Thiamine. Thiamin monophosphate + H2O <=> Thiamine + Orthophosphate (R02135, EC 3.1.3.1, 3.1.3.100). Catalysed by alkaline phosphatase: Btoyo_0284, Btoyo_1586; ribosome biogenesis GTPase / thiamine phosphate phosphatase: Btoyo_1098, Btoyo_4577.
- Thiamine => Thiamin diphosphate. ATP + Thiamine <=> AMP + Thiamin diphosphate (R00619, EC 2.7.6.2). Catalysed by thiamine pyrophosphokinase: Btoyo_1096.
- Thiamin diphosphate => Thiamin monophosphate. Thiamin diphosphate + H2O <=> Thiamin monophosphate + Orthophosphate (R00615, EC 3.6.1.-). Catalysed by ribosome biogenesis GTPase / thiamine phosphate phosphatase: Btoyo_1098, Btoyo_4577.
- Thiamin diphosphate => Thiamin triphosphate. Thiamin diphosphate + ADP <=> Thiamin triphosphate + AMP (R11319, EC 2.7.4.3). Catalysed by adenylate kinase: Btoyo_2833.
- Thiamine => 4-Amino-5-hydroxymethyl-2-methylpyrimidine + 5-(2-Hydroxyethyl)-4-methylthiazole. Thiamine + H2O <=> 4-Amino-5-hydroxymethyl-2-methylpyrimidine + 5-(2-Hydroxyethyl)-4-methylthiazole + H+ (R02133, EC 3.5.99.2). Catalysed by thiaminase (transcriptional activator TenA): Btoyo_3423.
- N-Formyl-4-amino-5-aminomethyl-2-methylpyrimidine => 4-Amino-5-aminomethyl-2-methylpyrimidine. N-Formyl-4-amino-5-aminomethyl-2-methylpyrimidine + H2O <=> 4-Amino-5-aminomethyl-2-methylpyrimidine + Formate (R11313, EC 3.5.1.-). Catalysed by formylaminopyrimidine deformylase: Btoyo_3155.
- 4-Amino-5-aminomethyl-2-methylpyrimidine => 4-Amino-5-hydroxymethyl-2-methylpyrimidine. 4-Amino-5-aminomethyl-2-methylpyrimidine + H2O <=> 4-Amino-5-hydroxymethyl-2-methylpyrimidine + Ammonia (R09993, EC 3.5.99.2). Catalysed by thiaminase (transcriptional activator TenA): Btoyo_3423.
- D-Glyceraldehyde 3-phosphate + Pyruvate => 1-Deoxy-D-xylulose 5-phosphate. Pyruvate + D-Glyceraldehyde 3-phosphate <=> 1-Deoxy-D-xylulose 5-phosphate + CO2 (R05636, EC 2.2.1.7). Catalysed by 1-deoxy-D-xylulose-5-phosphate synthase: Btoyo_1420.
- [Enzyme]-cysteine + L-Cysteine => [Enzyme]-S-sulfanylcysteine. [Enzyme]-cysteine + L-Cysteine <=> [Enzyme]-S-sulfanylcysteine + L-Alanine (R07460, EC 2.8.1.7). Catalysed by cysteine desulfurase: Btoyo_1634, Btoyo_1671, Btoyo_1885.

[Modules complete in this genome]
- Thiamine salvage pathway, HMP/HET => TMP (M00899)
